Pathway: Glutathione metabolism - Helicobacter acinonychis
KEGG pathway hac00480
Organism: Helicobacter acinonychis (Prokaryotes > Bacteria > Campylobacterota > Helicobacter)
Genes are placed on KEGG's reference pathway by orthology. The organism may not use every step.
Class: Metabolism > Metabolism of other amino acids

[Reactions]
* Glutathione => Cys-Gly + L-Glutamate. Glutathione + H2O <=> Cys-Gly + L-Glutamate (R00494, EC 3.4.19.13). Catalysed by gamma-glutamyltranspeptidase / glutathione hydrolase: ggt (Hac_0598).
* Cys-Gly => Glycine + L-Cysteine. Cys-Gly + H2O <=> L-Cysteine + Glycine (R00899, EC 3.4.11.1). Catalysed by leucyl aminopeptidase: pepA (Hac_1442).
* Glutathione + L-Amino acid => (5-L-Glutamyl)-L-amino acid + Cys-Gly. Glutathione + L-Amino acid <=> Cys-Gly + (5-L-Glutamyl)-L-amino acid (R01262, EC 2.3.2.2). Catalysed by gamma-glutamyltranspeptidase / glutathione hydrolase: ggt.
* R-S-Glutathione => R-S-Cysteinylglycine + L-Glutamate. R-S-Glutathione + H2O <=> R-S-Cysteinylglycine + L-Glutamate (R03916, EC 2.3.2.2). Catalysed by gamma-glutamyltranspeptidase / glutathione hydrolase: ggt.
* R-S-Cysteinylglycine => S-Substituted L-cysteine + Glycine. R-S-Cysteinylglycine + H2O <=> S-Substituted L-cysteine + Glycine (R04951, EC 3.4.11.1). Catalysed by leucyl aminopeptidase: pepA.
* NADP+ => NADPH. Isocitrate + NADP+ <=> 2-Oxoglutarate + CO2 + NADPH + H+ (R00267, EC 1.1.1.42). Catalysed by isocitrate dehydrogenase: icdA (Hac_0041).
* NADP+ => NADPH. beta-D-Glucose 6-phosphate + NADP+ <=> D-Glucono-1,5-lactone 6-phosphate + NADPH + H+ (R02736, EC 1.1.1.363, 1.1.1.49). Catalysed by glucose-6-phosphate 1-dehydrogenase: unnamed protein product (Hac_0441).
* Putrescine => Spermidine. S-Adenosylmethioninamine + Putrescine <=> 5'-Methylthioadenosine + Spermidine (R01920, EC 2.5.1.16). Catalysed by spermidine synthase: speE (Hac_1202).
* Cadaverine => Aminopropylcadaverine. S-Adenosylmethioninamine + Cadaverine <=> 5'-Methylthioadenosine + Aminopropylcadaverine (R08359, EC 2.5.1.16). Catalysed by spermidine synthase: speE.
